Tetrahydrofolylpolyglutamate biosynthesis in Mytilinidion resinicola

Class: Cofactor biosynthesis. Proteins placed by automatic annotation (unreviewed entries).

Member: tetrahydrofolate synthase (EC 6.3.2.17). Genes: BDZ99DRAFT_409374 (A0A6A6Z5D9)
  (6S)-5,6,7,8-tetrahydrofolyl-(gamma-L-Glu)(n) + L-glutamate + ATP = (6S)-5,6,7,8-tetrahydrofolyl-(gamma-L-Glu)(n+1) + ADP + phosphate + H(+) [RHEA:10580]
Other members. Genes: BDZ99DRAFT_463128 (A0A6A6YL45)
